SRSF4: predicted functional interactions
Reactome functional interaction network. Organism: Homo sapiens.

SRSF4 has a predicted functional interaction (classifier score) with GRSF1 (0.92), LARP7 (0.92), RBBP6 (0.89), RBM23 (0.92), RBM28 (0.95), RBMXL1 (0.92), SFPQ (0.92), SREK1 (0.92), SRPK2 (0.92), SRRM4 (0.89), SRSF10 (0.95), SRSF8 (0.92), TRA2A (0.94), TRA2B (0.95).